EMBL GEMs Salinicoccus alkaliphilus DSM 16010: Glutamate metabolism
Organism: Salinicoccus alkaliphilus DSM 16010
3 reactions and 7 genes.
The model file names no subsystems; reactions are grouped by the subsystem or pathway that their identifiers have in BiGG, VMH, KEGG or MetaCyc, so a group may be only a fragment of its pathway.

- ATP + L-Glutamate + Ammonium => ADP + L-Glutamine + H+ + Phosphate in the cytosol. Glutamine synthetase (EC 6.3.1.2), encoded by WP_072709121.1 or WP_072709265.1.
- 2-Oxoglutarate + L-Glutamine + H+ + Nicotinamide adenine dinucleotide - reduced => 2 L-Glutamate + Nicotinamide adenine dinucleotide in the cytosol. Glutamate synthase  NADH2 (EC 1.4.1.14), encoded by (WP_072710726.1 and WP_072710899.1) or (WP_072710898.1 and WP_072710899.1).
- L-Glutamate + H2O + Nicotinamide adenine dinucleotide => 2-Oxoglutarate + H+ + Nicotinamide adenine dinucleotide - reduced + Ammonium in the cytosol. Glutamate dehydrogenase  NAD (EC 1.4.1.4), encoded by WP_072709852.1 or WP_072709854.1.

Genes: WP_072709121.1, WP_072709265.1, WP_072709852.1, WP_072709854.1, WP_072710726.1, WP_072710899.1, WP_072710898.1